Pyrroloquinoline quinone biosynthesis in Phyllobacterium phragmitis

Class: Cofactor biosynthesis. Proteins placed by automatic annotation (unreviewed entries).

Member: pyrroloquinoline-quinone synthase (EC 1.3.3.11). Genes: pqqC (C5748_21480, A0A2S9ILQ5)
  6-(2-amino-2-carboxyethyl)-7,8-dioxo-1,2,3,4,7,8-hexahydroquinoline-2,4-dicarboxylate + 3 O2 = pyrroloquinoline quinone + 2 H2O2 + 2 H2O + H(+) [RHEA:10692]
Member: PqqA peptide cyclase (EC 1.21.98.4). Genes: pqqE (C5748_21490, A0A2S9ILV6)
  [PQQ precursor protein] + S-adenosyl-L-methionine = E-Y cross-linked-[PQQ precursor protein] + 5'-deoxyadenosine + L-methionine + H(+) [RHEA:56836]
Other members. Genes: pqqB (C5748_21475, A0A2S9ILQ3), pqqD (C5748_21485, A0A2S9ILQ4)
